Pentose phosphate pathway in Tibeticola sediminis

Class: Carbohydrate degradation. Proteins placed by automatic annotation (unreviewed entries).

Sub-pathway: D-ribose 5-phosphate from D-ribulose 5-phosphate (non-oxidative stage)
Step 1 of 1: ribose-5-phosphate isomerase (EC 5.3.1.6). Genes: rpiA (EDC62_1119, A0A3N4UIY3)
  aldehydo-D-ribose 5-phosphate = D-ribulose 5-phosphate [RHEA:14657]

Sub-pathway: D-glyceraldehyde 3-phosphate and beta-D-fructose 6-phosphate from D-ribose 5-phosphate and D-xylulose 5-phosphate (non-oxidative stage)
Step 2 of 3: transaldolase (EC 2.2.1.2). Genes: tal (EDC62_0907, A0A3N4UR66)
  D-sedoheptulose 7-phosphate + D-glyceraldehyde 3-phosphate = D-erythrose 4-phosphate + beta-D-fructose 6-phosphate [RHEA:17053]
